# Folate biosynthesis - Parasphingorhabdus cellanae
KEGG pathway parj00790
Organism: Parasphingorhabdus cellanae (Prokaryotes > Bacteria > Alphaproteobacteria > Parasphingorhabdus)
Projected from a reference pathway through KEGG orthologs, so not all of it need apply to this organism.
Class: Metabolism > Metabolism of cofactors and vitamins

## Tetrahydrofolate biosynthesis, GTP => THF (module M00126, complete in this genome)
(1) GTP => Formamidopyrimidine nucleoside triphosphate. GTP + H2O <=> Formamidopyrimidine nucleoside triphosphate (R00428, EC 3.5.4.16). Catalysed by GTP cyclohydrolase IA: folE (J4G78_01995).
(2) Formamidopyrimidine nucleoside triphosphate => 2,5-Diaminopyrimidine nucleoside triphosphate. Formamidopyrimidine nucleoside triphosphate + H2O <=> 2,5-Diaminopyrimidine nucleoside triphosphate + Formate (R05046, EC 3.5.4.16). Catalysed by GTP cyclohydrolase IA: folE.
(3) 2,5-Diaminopyrimidine nucleoside triphosphate <=> 2,5-Diamino-6-(5'-triphosphoryl-3',4'-trihydroxy-2'-oxopentyl)-amino-4-oxopyrimidine (R05048, EC 3.5.4.16). Catalysed by GTP cyclohydrolase IA: folE.
(4) 2,5-Diamino-6-(5'-triphosphoryl-3',4'-trihydroxy-2'-oxopentyl)-amino-4-oxopyrimidine => 7,8-Dihydroneopterin 3'-triphosphate. 7,8-Dihydroneopterin 3'-triphosphate + H2O <=> 2,5-Diamino-6-(5'-triphosphoryl-3',4'-trihydroxy-2'-oxopentyl)-amino-4-oxopyrimidine (R04639, EC 3.5.4.16). Catalysed by GTP cyclohydrolase IA: folE.
(5) 7,8-Dihydroneopterin 3'-triphosphate => Dihydroneopterin phosphate. Reaction R04638. No gene is listed for this step.
(6) Dihydroneopterin phosphate => 7,8-Dihydroneopterin. Reaction R04621. No gene is listed for this step.
  Alternative to steps 5-6: 7,8-Dihydroneopterin 3'-triphosphate => 7,8-Dihydroneopterin. 7,8-Dihydroneopterin 3'-triphosphate + 3 H2O <=> 7,8-Dihydroneopterin + 3 Orthophosphate (R04620, EC 3.1.3.1). Catalysed by alkaline phosphatase D: J4G78_04820, J4G78_16440.
(7) 7,8-Dihydroneopterin => 6-(Hydroxymethyl)-7,8-dihydropterin. 7,8-Dihydroneopterin <=> Glycolaldehyde + 6-(Hydroxymethyl)-7,8-dihydropterin (R03504, EC 4.1.2.25). Catalysed by 7,8-dihydroneopterin aldolase/epimerase/oxygenase: J4G78_14015.
(8) 6-(Hydroxymethyl)-7,8-dihydropterin => 6-Hydroxymethyl-7,8-dihydropterin diphosphate. ATP + 6-(Hydroxymethyl)-7,8-dihydropterin <=> AMP + 6-Hydroxymethyl-7,8-dihydropterin diphosphate (R03503, EC 2.7.6.3). Catalysed by 2-amino-4-hydroxy-6-hydroxymethyldihydropteridine diphosphokinase: folK (J4G78_04260).
(9) From the product of step 7: 6-(Hydroxymethyl)-7,8-dihydropterin => Dihydropteroate. 6-(Hydroxymethyl)-7,8-dihydropterin + 4-Aminobenzoate <=> Dihydropteroate + H2O (R03066, EC 2.5.1.15). Catalysed by dihydropteroate synthase: folP (J4G78_03225).
(10) From the product of step 8: 6-Hydroxymethyl-7,8-dihydropterin diphosphate => Dihydropteroate. 6-Hydroxymethyl-7,8-dihydropterin diphosphate + 4-Aminobenzoate <=> Diphosphate + Dihydropteroate (R03067, EC 2.5.1.15). Catalysed by dihydropteroate synthase: folP.
(11) Dihydropteroate => Dihydrofolate. ATP + Dihydropteroate + L-Glutamate <=> ADP + Orthophosphate + Dihydrofolate (R02237, EC 6.3.2.12, 6.3.2.17). Catalysed by dihydrofolate synthase / folylpolyglutamate synthase: J4G78_17780.
(12) Dihydrofolate <=> Tetrahydrofolate. Tetrahydrofolate + NAD+ <=> Dihydrofolate + NADH + H+ (R00936, EC 1.5.1.3). Catalysed by dihydrofolate reductase: J4G78_09565. Alternatively: Tetrahydrofolate + NADP+ <=> Dihydrofolate + NADPH + H+ (R00939, EC 1.5.1.3). Catalysed by dihydrofolate reductase: J4G78_09565.

## Molybdenum cofactor biosynthesis, GTP => molybdenum cofactor (module M00880, complete in this genome)
(1) GTP => (8S)-3',8-Cyclo-7,8-dihydroguanosine 5'-triphosphate. GTP + S-Adenosyl-L-methionine + Reduced acceptor <=> (8S)-3',8-Cyclo-7,8-dihydroguanosine 5'-triphosphate + 5'-Deoxyadenosine + L-Methionine + Acceptor (R09394, EC 4.1.99.22). Catalysed by GTP 3',8-cyclase: moaA (J4G78_00640).
(2) (8S)-3',8-Cyclo-7,8-dihydroguanosine 5'-triphosphate => Precursor Z. (8S)-3',8-Cyclo-7,8-dihydroguanosine 5'-triphosphate + H2O <=> Precursor Z + Diphosphate (R11372, EC 4.6.1.17). Catalysed by cyclic pyranopterin monophosphate synthase: moaC (J4G78_00265).
(3) Precursor Z => Molybdopterin. Precursor Z + 2 Thiocarboxy-[sulfur-carrier protein] <=> Molybdopterin + 2 Sulfur-carrier protein (R09395, EC 2.8.1.12). Catalysed by molybdopterin synthase catalytic subunit: J4G78_02860.
(4) Molybdopterin => Adenylated molybdopterin. ATP + Molybdopterin <=> Diphosphate + Adenylated molybdopterin (R09726, EC 2.7.7.75). Catalysed by molybdopterin adenylyltransferase: moaB (J4G78_00415).
(5) Adenylated molybdopterin => Molybdoenzyme molybdenum cofactor. Adenylated molybdopterin + Molybdate <=> Molybdoenzyme molybdenum cofactor + AMP + H2O (R09735, EC 2.10.1.1). Catalysed by molybdopterin molybdotransferase: J4G78_00260.

## PreQ1 biosynthesis, GTP => 7-Aminomethyl-7-deazaguanine (module M00988, partly present)
(1) GTP => Formamidopyrimidine nucleoside triphosphate. Reaction R00428 (folE), as in step 1 of module M00126.
(2) Formamidopyrimidine nucleoside triphosphate => 2,5-Diaminopyrimidine nucleoside triphosphate. Reaction R05046 (folE), as in step 2 of module M00126.
(3) 2,5-Diaminopyrimidine nucleoside triphosphate => 2,5-Diamino-6-(5'-triphosphoryl-3',4'-trihydroxy-2'-oxopentyl)-amino-4-oxopyrimidine. Reaction R05048 (folE), as in step 3 of module M00126.
(4) 2,5-Diamino-6-(5'-triphosphoryl-3',4'-trihydroxy-2'-oxopentyl)-amino-4-oxopyrimidine => 7,8-Dihydroneopterin 3'-triphosphate. Reaction R04639 (folE), as in step 4 of module M00126.
(5) 7,8-Dihydroneopterin 3'-triphosphate => 6-Carboxy-5,6,7,8-tetrahydropterin. Reaction R09959. No gene is listed for this step.
(6) 6-Carboxy-5,6,7,8-tetrahydropterin => 7-Carboxy-7-carbaguanine. 6-Carboxy-5,6,7,8-tetrahydropterin <=> 7-Carboxy-7-carbaguanine + Ammonia (R10002, EC 4.3.99.3). Catalysed by 7-carboxy-7-deazaguanine synthase: queE (J4G78_02710).
(7) 7-Carboxy-7-carbaguanine => 7-Cyano-7-carbaguanine. 2 ATP + Ammonia + 7-Carboxy-7-carbaguanine <=> 2 AMP + 2 Diphosphate + 7-Cyano-7-carbaguanine (R09978, EC 6.3.4.20). Catalysed by 7-cyano-7-deazaguanine synthase: queC (J4G78_02715).
(8) 7-Cyano-7-carbaguanine => 7-Aminomethyl-7-carbaguanine. 7-Aminomethyl-7-carbaguanine + 2 NADP+ <=> 7-Cyano-7-carbaguanine + 2 NADPH + 2 H+ (R07605, EC 1.7.1.13). Catalysed by 7-cyano-7-deazaguanine reductase: queF (J4G78_14240).

## Further reactions
  GTP => 2,5-Diamino-6-(5-phospho-D-ribosylamino)pyrimidin-4(3H)-one. GTP + 4 H2O <=> Formate + 2,5-Diamino-6-(5-phospho-D-ribosylamino)pyrimidin-4(3H)-one + 2 Orthophosphate (R00425, EC 3.5.4.25). Catalysed by GTP cyclohydrolase II: ribA (J4G78_05295); 3,4-dihydroxy 2-butanone 4-phosphate synthase / GTP cyclohydrolase II: ribB (J4G78_09700).
  7,8-Dihydroneopterin => 7,8-Dihydroxanthopterin. 7,8-Dihydroneopterin + Oxygen <=> 7,8-Dihydroxanthopterin + Formate + Glycolaldehyde (R11037, EC 1.13.11.81). Catalysed by 7,8-dihydroneopterin aldolase/epimerase/oxygenase: J4G78_14015.
  7,8-Dihydroneopterin <=> 7,8-Dihydromonapterin (R11073, EC 5.1.99.8). Catalysed by 7,8-dihydroneopterin aldolase/epimerase/oxygenase: J4G78_14015.
  Dihydrofolate <=> Folate. Dihydrofolate + NAD+ <=> Folate + NADH + H+ (R02235, EC 1.5.1.3). Catalysed by dihydrofolate reductase: J4G78_09565.
  Folate => Tetrahydrofolate. Tetrahydrofolate + 2 NAD+ <=> Folate + 2 NADH + 2 H+ (R00937, EC 1.5.1.3). Catalysed by dihydrofolate reductase: J4G78_09565.
  Tetrahydrofolate <=> THF-L-glutamate. ATP + Tetrahydrofolate + L-Glutamate <=> ADP + Orthophosphate + THF-L-glutamate (R00942, EC 6.3.2.17). Catalysed by dihydrofolate synthase / folylpolyglutamate synthase: J4G78_17780.
  Folate => Tetrahydrofolate. Tetrahydrofolate + 2 NADP+ <=> Folate + 2 NADPH + 2 H+ (R00940, EC 1.5.1.3). Catalysed by dihydrofolate reductase: J4G78_09565.
  Dihydrofolate <=> Folate. Dihydrofolate + NADP+ <=> Folate + NADPH + H+ (R02236, EC 1.5.1.3). Catalysed by dihydrofolate reductase: J4G78_09565.
  Tetrahydrobiopterin => 4a-Hydroxytetrahydrobiopterin. L-Phenylalanine + Tetrahydrobiopterin + Oxygen <=> L-Tyrosine + 4a-Hydroxytetrahydrobiopterin (R07211, EC 1.14.16.1). Catalysed by phenylalanine-4-hydroxylase: J4G78_03425.
  4a-Hydroxytetrahydrobiopterin => Dihydrobiopterin. 4a-Hydroxytetrahydrobiopterin <=> Dihydrobiopterin + H2O (R04734, EC 4.2.1.96). Catalysed by 4a-hydroxytetrahydrobiopterin dehydratase: J4G78_09430.
  7,8-Dihydrobiopterin => Tetrahydrobiopterin. Tetrahydrobiopterin + NADP+ <=> 7,8-Dihydrobiopterin + NADPH + H+ (R11765, EC 1.5.1.3). Catalysed by dihydrofolate reductase: J4G78_09565.
  Molybdoenzyme molybdenum cofactor => Guanylyl molybdenum cofactor. Molybdoenzyme molybdenum cofactor + GTP <=> Guanylyl molybdenum cofactor + Diphosphate (R11581, EC 2.7.7.77). Catalysed by molybdenum cofactor guanylyltransferase: J4G78_14525.
  Molybdoenzyme molybdenum cofactor => Cytidylyl molybdenum cofactor. Molybdoenzyme molybdenum cofactor + CTP <=> Cytidylyl molybdenum cofactor + Diphosphate (R11582, EC 2.7.7.76). Catalysed by molybdenum cofactor cytidylyltransferase: J4G78_12770.
  Chorismate => 4-Amino-4-deoxychorismate. Chorismate + L-Glutamine <=> 4-Amino-4-deoxychorismate + L-Glutamate (R01716, EC 2.6.1.85). Catalysed by para-aminobenzoate synthetase / 4-amino-4-deoxychorismate lyase: pabB (J4G78_06365).
  4-Amino-4-deoxychorismate => 4-Aminobenzoate. 4-Amino-4-deoxychorismate <=> 4-Aminobenzoate + Pyruvate (R05553, EC 4.1.3.38). Catalysed by para-aminobenzoate synthetase / 4-amino-4-deoxychorismate lyase: pabB.
  THF-polyglutamate <=> THF-polyglutamate. ATP + THF-polyglutamate(n) + L-Glutamate <=> ADP + Orthophosphate + THF-polyglutamate(n+1) (R04241, EC 6.3.2.17). Catalysed by dihydrofolate synthase / folylpolyglutamate synthase: J4G78_17780.

## Compounds on the reference map, across all species
GTP; Tetrahydrofolate; 5-Phospho-alpha-D-ribose 1-diphosphate; 4-Hydroxybenzoate; Chorismate; Glycolaldehyde; Dihydrobiopterin; Tetrahydrobiopterin; Dihydrofolate; Folate; 4-Aminobenzoate; Sepiapterin; Dihydropteroate; 5,6,7,8-Tetrahydromethanopterin; 6-(Hydroxymethyl)-7,8-dihydropterin; 2,5-Diamino-6-(5-phospho-D-ribosylamino)pyrimidin-4(3H)-one; Pyrimidodiazepine; 7,8-Dihydrobiopterin; THF-polyglutamate; 6-Pyruvoyltetrahydropterin; 6-Lactoyl-5,6,7,8-tetrahydropterin; 6-Hydroxymethyl-7,8-dihydropterin diphosphate; 7,8-Dihydroneopterin; 7,8-Dihydroneopterin 3'-triphosphate; Formamidopyrimidine nucleoside triphosphate; 2,5-Diaminopyrimidine nucleoside triphosphate; Molybdopterin; Dihydroneopterin phosphate; Neopterin; 7,8-Dihydromethanopterin; 2,5-Diamino-6-(5'-triphosphoryl-3',4'-trihydroxy-2'-oxopentyl)-amino-4-oxopyrimidine; Biopterin; THF-L-glutamate; 4-Amino-4-deoxychorismate; 4a-Hydroxytetrahydrobiopterin; 7-Cyano-7-carbaguanine; 7-Aminomethyl-7-carbaguanine; Molybdoenzyme molybdenum cofactor; Precursor Z; Tetrahydrosarcinapterin; Adenylated molybdopterin; Guanylyl molybdenum cofactor; 6-Carboxy-5,6,7,8-tetrahydropterin; 7-Carboxy-7-carbaguanine; L-threo-Tetrahydrobiopterin; 4-(beta-D-Ribofuranosyl)aniline 5'-phosphate; N-[(7,8-Dihydropterin-6-yl)methyl]-4-(beta-D-ribofuranosyl)aniline 5'-phosphate; 7,8-Dihydroneopterin 2'-phosphate; 7,8-Dihydroneopterin 2',3'-cyclic phosphate; 5,6,7,8-Tetrahydromonapterin; 7,8-Dihydromonapterin; 7,8-Dihydroxanthopterin; 7,8-Dihydromonapterin 3'-triphosphate; 4-(beta-D-Ribofuranosyl)phenol 5'-phosphate; (8S)-3',8-Cyclo-7,8-dihydroguanosine 5'-triphosphate; Cytidylyl molybdenum cofactor; Thio-molybdenum cofactor; 6-(1'-Hydroxy-2'-oxopropyl)-tetrahydropterin

## Modules complete in this genome
  Tetrahydrofolate biosynthesis, GTP => THF (M00126)
  Molybdenum cofactor biosynthesis, GTP => molybdenum cofactor (M00880)

## Related pathways
  Purine metabolism; Benzoate degradation; Phenylalanine, tyrosine and tryptophan biosynthesis; One carbon pool by folate; Methane metabolism
